# Enzyme classification > EC_2 transferases > EC_2.5 transferase transferring alkyl or aryl group, other than methyl group

Organism: Punica granatum
Source: MapMan bin assignment (PLAZA 5.0)

Genes assigned to this bin (8):
- PGR004G0516
- PGR044G1464
- PGR119G0205
- PGR083G1414
- PGR004G0003
- PGR031G3075
- PGR142G1224
- PGR083G2313

Identifier: 50.2.5
Parent bin: Enzyme classification > EC_2 transferases
